MapMan bin: Cellular respiration > oxidative phosphorylation > ATP synthase complex > assembly
Species: Micromonas commoda
Database: MapMan bin assignment (PLAZA 5.0)
Identifier: 2.4.6.3
Parent bin: Cellular respiration > oxidative phosphorylation > ATP synthase complex
Child terms with annotated genes: Cellular respiration > oxidative phosphorylation > ATP synthase complex > assembly > chaperone (ATP11) (1); Cellular respiration > oxidative phosphorylation > ATP synthase complex > assembly > chaperone (ATP12) (1)

Cellular respiration > oxidative phosphorylation > ATP synthase complex > assembly > chaperone (ATP11) (1):
- MCO09G652

Cellular respiration > oxidative phosphorylation > ATP synthase complex > assembly > chaperone (ATP12) (1):
MCO13G572
